Organism: Chlorella variabilis. Proteins placed by automatic annotation (unreviewed entries).

Sub-pathway: dUMP from dCTP (dUTP route)
Step 2 of 2: dUTP diphosphatase (EC 3.6.1.23). Genes: CHLNCDRAFT_27939 (E1ZRW6)
  dUTP + H2O = dUMP + diphosphate + H(+) [RHEA:10248]

Pathway: dUMP biosynthesis (pyrimidine metabolism) in Chlorella variabilis.
